Organism: Chinchilla lanigera
Source: Rat Genome Database Pathway Ontology annotations
Evidence codes: ISO sequence orthology

Genes annotated directly: ISO from SMPDB (31):
- Slc22a2 (solute carrier family 22 member 2)
- Atp1a2 (ATPase Na+/K+ transporting subunit alpha 2)
- Fxyd2 (FXYD domain containing ion transport regulator 2)
- Slc7a5 (solute carrier family 7 member 5)
- Nr3c2 (nuclear receptor subfamily 3 group C member 2)
- Atp1a1 (ATPase Na+/K+ transporting subunit alpha 1)
- Slc14a2 (solute carrier family 14 member 2)
- Slc7a9 (solute carrier family 7 member 9)
- Aqp3 (aquaporin 3 (Gill blood group))
- Slc12a1 (solute carrier family 12 member 1)
- Slc38a4 (solute carrier family 38 member 4)
- Slc7a6 (solute carrier family 7 member 6)
- Slc22a6 (solute carrier family 22 member 6)
- Slc3a2 (solute carrier family 3 member 2)
- Slc7a8 (solute carrier family 7 member 8)
- Slc12a6 (solute carrier family 12 member 6)
- Atp1b3 (ATPase Na+/K+ transporting subunit beta 3)
- Scnn1g (sodium channel epithelial 1 subunit gamma)
- Scnn1d (sodium channel epithelial 1 subunit delta)
- Aqp2 (aquaporin 2)
- Atp1b2 (ATPase Na+/K+ transporting subunit beta 2)
- Slc1a1 (solute carrier family 1 member 1)
- Atp1a3 (ATPase Na+/K+ transporting subunit alpha 3)
- Atp1b1 (ATPase Na+/K+ transporting subunit beta 1)
- Slc12a3 (solute carrier family 12 member 3)
- Atp1b4 (ATPase Na+/K+ transporting family member beta 4)
- Slc3a1 (solute carrier family 3 member 1)
- Scnn1b (sodium channel epithelial 1 subunit beta)
- Slc7a7 (solute carrier family 7 member 7)
- Aqp1 (aquaporin 1 (Colton blood group))
- Scnn1a (sodium channel epithelial 1 subunit alpha)

Pathway: lysinuric protein intolerance pathway
A disorder resulting from an impaired transport pathway of positively charged amino acids.
Identifier: PW:0001871
Synonyms: dibasic amino aciduria II pathway; hyperdibasic aminoaciduria pathway; LPI pathway; lysinuric protein intolerance disease pathway
Parent terms: is a inborn error of amino acid metabolism pathway
